Carbon fixation in photosynthetic organisms - Xylanibacter ruminicola
KEGG pathway pru00710
Organism: Xylanibacter ruminicola (Prokaryotes > Bacteria > Bacteroidota > Xylanibacter)
Derived from the reference map by orthology, which does not show that the pathway is active here.
Class: Metabolism > Energy metabolism

Reductive pentose phosphate cycle (Calvin cycle) (module M00165, partly present)
1. CO2 + D-Ribulose 1,5-bisphosphate => 3-Phospho-D-glycerate. Reaction R00024. No gene is listed for this step.
2. 3-Phospho-D-glycerate => 3-Phospho-D-glyceroyl phosphate. ATP + 3-Phospho-D-glycerate <=> ADP + 3-Phospho-D-glyceroyl phosphate (R01512, EC 2.7.2.3). Catalysed by phosphoglycerate kinase: pgk (PRU_1634).
3. 3-Phospho-D-glyceroyl phosphate => D-Glyceraldehyde 3-phosphate. D-Glyceraldehyde 3-phosphate + Orthophosphate + NAD+ <=> 3-Phospho-D-glyceroyl phosphate + NADH + H+ (R01061, EC 1.2.1.12). Catalysed by glyceraldehyde 3-phosphate dehydrogenase (phosphorylating): gap (PRU_1674).
4. D-Glyceraldehyde 3-phosphate <=> Glycerone phosphate (R01015, EC 5.3.1.1). Catalysed by triosephosphate isomerase (TIM): tpiA (PRU_1860).
5. D-Glyceraldehyde 3-phosphate + Glycerone phosphate => D-Fructose 1,6-bisphosphate. D-Fructose 1,6-bisphosphate <=> Glycerone phosphate + D-Glyceraldehyde 3-phosphate (R01068, EC 4.1.2.13). Catalysed by fructose-bisphosphate aldolase, class II: fba (PRU_2062).
6. D-Fructose 1,6-bisphosphate => D-Fructose 6-phosphate. D-Fructose 1,6-bisphosphate + H2O <=> D-Fructose 6-phosphate + Orthophosphate (R00762, EC 3.1.3.11). Catalysed by fructose-1,6-bisphosphatase III: PRU_0476.
7. D-Fructose 6-phosphate + D-Glyceraldehyde 3-phosphate <=> D-Erythrose 4-phosphate + D-Xylulose 5-phosphate (R01067, EC 2.2.1.1). Catalysed by transketolase: PRU_0393.
8. D-Erythrose 4-phosphate + Glycerone phosphate => Sedoheptulose 1,7-bisphosphate. Sedoheptulose 1,7-bisphosphate <=> Glycerone phosphate + D-Erythrose 4-phosphate (R01829, EC 4.1.2.13). Catalysed by fructose-bisphosphate aldolase, class II: fba.
9. From the product of step 7: D-Erythrose 4-phosphate + D-Fructose 6-phosphate => Sedoheptulose 7-phosphate + D-Glyceraldehyde 3-phosphate. Reaction R08575. No gene is listed for this step.
10. From the product of step 8: Sedoheptulose 1,7-bisphosphate => Sedoheptulose 7-phosphate. Reaction R01845. No gene is listed for this step.
11. Sedoheptulose 7-phosphate + D-Glyceraldehyde 3-phosphate <=> D-Ribose 5-phosphate + D-Xylulose 5-phosphate (R01641, EC 2.2.1.1). Catalysed by transketolase: PRU_0393.
12. D-Ribose 5-phosphate <=> D-Ribulose 5-phosphate (R01056, EC 5.3.1.6). Catalysed by ribose 5-phosphate isomerase B: rpiB (PRU_0392).
13. From the product of step 11: D-Xylulose 5-phosphate => D-Ribulose 5-phosphate. D-Ribulose 5-phosphate <=> D-Xylulose 5-phosphate (R01529, EC 5.1.3.1). Catalysed by ribulose-phosphate 3-epimerase: rpe (PRU_0232).
14. D-Ribulose 5-phosphate => D-Ribulose 1,5-bisphosphate. Reaction R01523. No gene is listed for this step.

Further reactions
* Oxaloacetate => (S)-Malate. (S)-Malate + NAD+ <=> Oxaloacetate + NADH + H+ (R00342, EC 1.1.1.37). Catalysed by malate dehydrogenase: PRU_2158.
* Pyruvate => Phosphoenolpyruvate. ATP + Pyruvate + Orthophosphate <=> AMP + Phosphoenolpyruvate + Diphosphate (R00206, EC 2.7.9.1). Catalysed by pyruvate, orthophosphate dikinase: ppdK (PRU_1512).
* Oxaloacetate => Phosphoenolpyruvate. ATP + Oxaloacetate <=> ADP + Phosphoenolpyruvate + CO2 (R00341, EC 4.1.1.49). Catalysed by phosphoenolpyruvate carboxykinase (ATP): pckA (PRU_2279).
